Organism: Paenibacillus hemerocallicola. Proteins placed by automatic annotation (unreviewed entries).

Sub-pathway: phenylpyruvate from prephenate
Step 1 of 1: prephenate dehydratase (EC 4.2.1.51). Genes: pheA (FE784_04510, A0A5C4TGP6)
  prephenate + H(+) = 3-phenylpyruvate + CO2 + H2O [RHEA:21648]

Pathway: L-phenylalanine biosynthesis (amino-acid biosynthesis) in Paenibacillus hemerocallicola.
